# Pentose phosphate pathway - Yersinia intermedia
KEGG pathway yin00030
Organism: Yersinia intermedia (Prokaryotes > Bacteria > Enterobacteria > Yersinia)
Derived from the reference map by orthology, which does not show that the pathway is active here.
Class: Metabolism > Carbohydrate metabolism

The pentose phosphate pathway is a process of glucose turnover that produces NADPH as reducing equivalents and pentoses as essential parts of nucleotides. There are two different phases in the pathway. One is irreversible oxidative phase in which glucose-6P is converted to ribulose-5P by oxidative decarboxylation, and NADPH is generated. The other is reversible non-oxidative phase in which phosphorylated sugars are interconverted to generate xylulose-5P, ribulose-5P, and ribose-5P. Phosphoribosyl pyrophosphate (PRPP) formed from ribose-5P is an activated compound used in the biosynthesis of histidine and purine/pyrimidine nucleotides. This pathway map also shows the Entner-Doudoroff pathway where 6-P-gluconate is dehydrated and then cleaved into pyruvate and glyceraldehyde-3P.

Pentose phosphate pathway (Pentose phosphate cycle) (module M00004, complete in this genome):
(1) beta-D-Glucose 6-phosphate => D-Glucono-1,5-lactone 6-phosphate. beta-D-Glucose 6-phosphate + NADP+ <=> D-Glucono-1,5-lactone 6-phosphate + NADPH + H+ (R02736, EC 1.1.1.363, 1.1.1.49). Catalysed by glucose-6-phosphate 1-dehydrogenase: zwf (CH53_3811). Alternatively: beta-D-Glucose 6-phosphate + NAD+ <=> D-Glucono-1,5-lactone 6-phosphate + NADH + H+ (R10907, EC 1.1.1.363). Catalysed by glucose-6-phosphate 1-dehydrogenase: zwf.
(2) D-Glucono-1,5-lactone 6-phosphate => 6-Phospho-D-gluconate. D-Glucono-1,5-lactone 6-phosphate + H2O <=> 6-Phospho-D-gluconate (R02035, EC 3.1.1.31). Catalysed by 6-phosphogluconolactonase: CH53_3182.
(3) 6-Phospho-D-gluconate => D-Ribulose 5-phosphate. 6-Phospho-D-gluconate + NADP+ <=> D-Ribulose 5-phosphate + CO2 + NADPH + H+ (R01528, EC 1.1.1.44). Catalysed by 6-phosphogluconate dehydrogenase: gnd (CH53_3325). Alternatively: 6-Phospho-D-gluconate + NAD+ <=> D-Ribulose 5-phosphate + CO2 + NADH + H+ (R10221, EC 1.1.1.343). Catalysed by 6-phosphogluconate dehydrogenase: gnd.
(4) D-Ribulose 5-phosphate <=> D-Xylulose 5-phosphate (R01529, EC 5.1.3.1). Catalysed by ribulose-phosphate 3-epimerase: rpe (CH53_1539).
(5) From the product of step 3: D-Ribulose 5-phosphate <=> D-Ribose 5-phosphate. D-Ribose 5-phosphate <=> D-Ribulose 5-phosphate (R01056, EC 5.3.1.6). Catalysed by ribose 5-phosphate isomerase A: rpiA (CH53_2612); ribose 5-phosphate isomerase B: rpiB (CH53_3042).
(6) D-Ribose 5-phosphate + D-Xylulose 5-phosphate <=> Sedoheptulose 7-phosphate + D-Glyceraldehyde 3-phosphate. Sedoheptulose 7-phosphate + D-Glyceraldehyde 3-phosphate <=> D-Ribose 5-phosphate + D-Xylulose 5-phosphate (R01641, EC 2.2.1.1). Catalysed by transketolase: tkt (CH53_2604), CH53_829, CH53_830.
(7) Sedoheptulose 7-phosphate + D-Glyceraldehyde 3-phosphate <=> D-Erythrose 4-phosphate + D-Fructose 6-phosphate (R08575, EC 2.2.1.2). Catalysed by transaldolase: tal (CH53_1082).
(8) D-Erythrose 4-phosphate + D-Xylulose 5-phosphate <=> D-Fructose 6-phosphate + D-Glyceraldehyde 3-phosphate. D-Fructose 6-phosphate + D-Glyceraldehyde 3-phosphate <=> D-Erythrose 4-phosphate + D-Xylulose 5-phosphate (R01067, EC 2.2.1.1). Catalysed by transketolase: tkt, CH53_829, CH53_830.
(9) D-Fructose 6-phosphate <=> alpha-D-Glucose 6-phosphate. alpha-D-Glucose 6-phosphate <=> D-Fructose 6-phosphate (R13199, EC 5.3.1.9). Catalysed by glucose-6-phosphate isomerase: pgi (CH53_2139).
(10) alpha-D-Glucose 6-phosphate <=> beta-D-Glucose 6-phosphate (R02739, EC 5.3.1.9). Catalysed by glucose-6-phosphate isomerase: pgi.

Entner-Doudoroff pathway, glucose-6P => glyceraldehyde-3P + pyruvate (module M00008, complete in this genome):
(1) beta-D-Glucose 6-phosphate => D-Glucono-1,5-lactone 6-phosphate. Reaction R02736 (zwf), as in step 1 of module M00004.
(2) D-Glucono-1,5-lactone 6-phosphate => 6-Phospho-D-gluconate. Reaction R02035 (CH53_3182), as in step 2 of module M00004.
(3) 6-Phospho-D-gluconate => 2-Dehydro-3-deoxy-6-phospho-D-gluconate. 6-Phospho-D-gluconate <=> 2-Dehydro-3-deoxy-6-phospho-D-gluconate + H2O (R02036, EC 4.2.1.12). Catalysed by phosphogluconate dehydratase: edd (CH53_360).
(4) 2-Dehydro-3-deoxy-6-phospho-D-gluconate <=> D-Glyceraldehyde 3-phosphate + Pyruvate (R05605, EC 4.1.2.14). Catalysed by 2-dehydro-3-deoxyphosphogluconate aldolase / (4S)-4-hydroxy-2-oxoglutarate aldolase: eda (CH53_3812).

Formaldehyde assimilation, ribulose monophosphate pathway (module M00345, partly present):
(1) D-Ribulose 5-phosphate + Formaldehyde <=> D-arabino-Hex-3-ulose 6-phosphate. Reaction R05338. No gene is listed for this step.
(2) D-arabino-Hex-3-ulose 6-phosphate <=> D-Fructose 6-phosphate. Reaction R05339. No gene is listed for this step.
(3) D-Fructose 6-phosphate => D-Fructose 1,6-bisphosphate. ATP + D-Fructose 6-phosphate <=> ADP + D-Fructose 1,6-bisphosphate (R00756, EC 2.7.1.11). Catalysed by 6-phosphofructokinase 1: pfkA (CH53_1887); 6-phosphofructokinase 2: pfkB (CH53_2495).
(4) D-Fructose 1,6-bisphosphate <=> D-Glyceraldehyde 3-phosphate. D-Fructose 1,6-bisphosphate <=> Glycerone phosphate + D-Glyceraldehyde 3-phosphate (R01068, EC 4.1.2.13). Catalysed by fructose-bisphosphate aldolase, class II: fbaA (CH53_2607).

Further reactions:
* D-Ribose 5-phosphate <=> 5-Phospho-alpha-D-ribose 1-diphosphate. ATP + D-Ribose 5-phosphate <=> AMP + 5-Phospho-alpha-D-ribose 1-diphosphate (R01049, EC 2.7.6.1). Catalysed by ribose-phosphate pyrophosphokinase: prs (CH53_3760).
* 2-Dehydro-3-deoxy-D-gluconate => 2-Dehydro-3-deoxy-6-phospho-D-gluconate. ATP + 2-Dehydro-3-deoxy-D-gluconate <=> ADP + 2-Dehydro-3-deoxy-6-phospho-D-gluconate (R01541, EC 2.7.1.45). Catalysed by 2-dehydro-3-deoxygluconokinase: CH53_1621.
* D-Fructose 1,6-bisphosphate => D-Fructose 6-phosphate. D-Fructose 1,6-bisphosphate + H2O <=> D-Fructose 6-phosphate + Orthophosphate (R00762, EC 3.1.3.11). Catalysed by fructose-1,6-bisphosphatase II: glpX (CH53_1894); fructose-1,6-bisphosphatase I: CH53_1308.
* alpha-D-Glucose 6-phosphate <=> beta-D-Fructose 6-phosphate (R02740, EC 5.3.1.9). Catalysed by glucose-6-phosphate isomerase: pgi.
* D-Gluconic acid => 6-Phospho-D-gluconate. ATP + D-Gluconic acid <=> ADP + 6-Phospho-D-gluconate (R01737, EC 2.7.1.12). Catalysed by gluconokinase: CH53_366, CH53_1587.
* D-Gluconic acid <=> 2-Keto-D-gluconic acid. D-Gluconic acid + NADP+ <=> 2-Keto-D-gluconic acid + NADPH + H+ (R01739, EC 1.1.1.215). Catalysed by glyoxylate/hydroxypyruvate/2-ketogluconate reductase: ghrB (CH53_1704).
* D-Glucono-1,5-lactone => D-Gluconic acid. D-Glucono-1,5-lactone + H2O <=> D-Gluconic acid (R01519, EC 3.1.1.17). Catalysed by gluconolactonase: CH53_4237.
* D-Ribose <=> D-Ribose 5-phosphate. ATP + D-Ribose <=> ADP + D-Ribose 5-phosphate (R01051, EC 2.7.1.15). Catalysed by ribokinase: rbsK (CH53_4015), rbsK (CH53_1790).
* alpha-D-Ribose 1-phosphate <=> D-Ribose 5-phosphate (R01057, EC 5.4.2.2, 5.4.2.7). Catalysed by phosphoglucomutase: pgm (CH53_3119); phosphopentomutase: deoB (CH53_1116).
* 2-Deoxy-D-ribose 1-phosphate <=> 2-Deoxy-D-ribose 5-phosphate (R02749, EC 5.4.2.7). Catalysed by phosphopentomutase: deoB.
* 2-Deoxy-D-ribose 5-phosphate <=> D-Glyceraldehyde 3-phosphate. 2-Deoxy-D-ribose 5-phosphate <=> D-Glyceraldehyde 3-phosphate + Acetaldehyde (R01066, EC 4.1.2.4). Catalysed by deoxyribose-phosphate aldolase: deoC (CH53_212), deoC (CH53_1118).
* Deoxyribose <=> 2-Deoxy-D-ribose 5-phosphate. 2-Deoxy-D-ribose 5-phosphate + ADP <=> Deoxyribose + ATP (R02750, EC 2.7.1.15, 2.7.1.229). Catalysed by ribokinase: rbsK.
* D-Ribose 1,5-bisphosphate => 5-Phospho-alpha-D-ribose 1-diphosphate. D-Ribose 1,5-bisphosphate + ATP <=> 5-Phospho-alpha-D-ribose 1-diphosphate + ADP (R06836, EC 2.7.4.23). Catalysed by ribose 1,5-bisphosphokinase: phnN (CH53_1261).

Modules complete in this genome:
* Glucuronate degradation, glucuronate => pyruvate + glyceraldehyde-3P (M00061)
* Pentose phosphate pathway (Pentose phosphate cycle) (M00004)
* PRPP biosynthesis, ribose-5P => PRPP (M00005)
* Pentose phosphate pathway, oxidative phase, glucose-6P => ribulose-5P (M00006)
* Pentose phosphate pathway, non-oxidative phase, fructose-6P => ribose-5P (M00007)
* Entner-Doudoroff pathway, glucose-6P => glyceraldehyde-3P + pyruvate (M00008)
* Galacturonate degradation, bacteria, galacturonate => pyruvate + glyceraldehyde-3P (M00631)
